Organism: Nocardioides silvaticus. Proteins placed by automatic annotation (unreviewed entries).

Sub-pathway: betaine aldehyde from choline (cytochrome c reductase route)
Step 1 of 1: choline dehydrogenase (EC 1.1.99.1). Genes: betA (DJ010_02560, A0A316TQM0)
  choline + A = betaine aldehyde + AH2 [RHEA:17433]

Pathway: betaine biosynthesis via choline pathway (amine and polyamine biosynthesis) in Nocardioides silvaticus.
